vernolate biosynthesis I

Organism: Brachypodium distachyon
Source: BrachypodiumCyc table of 20230103 (computationally predicted pathway/genome database)

Identifier: PWY-6014
Synonyms: vernolic acid biosynthesis I
Pathway class: Vernolate Biosynthesis
Linked pathways: a [glycerolipid]-linoleate -> linoleate biosynthesis I (plants)
Evidence in the reference record: computational

Summary (from the reference record of this pathway):
Vernolic acid is an unusual fatty acid containing an epoxy bond. It was found in high concentration in seed oils of the Vernonia sp, Crepis palaestina as well as Euphorbia lagascae (from 60 up to 75%). Epoxy fatty acids are widely used as plastisizers. Divergent classes of enzymes have been reported to catalyze the synthesis of vernolic acid from linoleic acid. In developing seeds of Euphorbia lagascae, the epoxidation reaction can be catalyzed by a cytochrome P450 which acts on linoleic acid bound to phosphatidylcholine [PMID 8489257] as well as on free linoleic acids [PMID 8267615]. A peroxygenase was also reported in this plant to epoxidize free linoleic acid to vernolic acid [PMID 8267615]. In contrast, in Crepis palaestina, a fatty acid desaturase-like enzyme is involved [PMID 9572738].

Steps:
1. a [glycerolipid]-linoleate + 2 ferrocytochrome b5 + dioxygen + 2 H+ => a [glycerolipid]-vernolate + 2 ferricytochrome b5 + H2O (EC 1.14.18; RXN-9703)
   enzyme: linoleate 12-epoxygenase, encoded by Bradi1g17130, Bradi1g32810, Bradi1g56986, Bradi2g42840, Bradi3g06780, Bradi3g17090, Bradi3g30510, Bradi4g41660, Bradi4g41690, Bradi5g09120, Bradi5g23350

Genes (11): Bradi1g17130, Bradi1g32810, Bradi1g56986, Bradi2g42840, Bradi3g06780, Bradi3g17090, Bradi3g30510, Bradi4g41660, Bradi4g41690, Bradi5g09120, Bradi5g23350
